Organism: Pyrolobus fumarii 1A, genome GCF_000223395.1 (Crenarchaeota); 18 of 33 orthologous groups of one pathway present.

- RplA, Ribosomal protein L1 (COG0081): PYRFU_RS04925 (WP_014026534.1, 215 aa)
- RplB, Ribosomal protein L2 (COG0090): PYRFU_RS08105 (WP_014027181.1, 238 aa)
- RplC, Ribosomal protein L3 (COG0087): PYRFU_RS08160 (WP_014027193.1, 346 aa)
- RplD, Ribosomal protein L4 (COG0088): PYRFU_RS08165 (WP_014027194.1, 272 aa)
- RplE, Ribosomal protein L5 (COG0094): PYRFU_RS08215 (WP_014027204.1, 189 aa)
- RplF, Ribosomal protein L6P/L9E (COG0097): PYRFU_RS08230 (WP_048191951.1, 188 aa)
- RplJ, Ribosomal protein L10 (COG0244): PYRFU_RS04930 (WP_014026535.1, 348 aa)
- RplK, Ribosomal protein L11 (COG0080): PYRFU_RS04920 (WP_014026533.1, 169 aa)
- RplM, Ribosomal protein L13 (COG0102): PYRFU_RS05250 (WP_014026600.1, 160 aa)
- RplN, Ribosomal protein L14 (COG0093): PYRFU_RS08200 (WP_014027201.1, 137 aa)
- RplO, Ribosomal protein L15 (COG0200): PYRFU_RS08260 (WP_048191955.1, 154 aa)
- RplP, Ribosomal protein L16/L10AE (COG0197): PYRFU_RS00925 (WP_048191280.1, 179 aa)
- RplR, Ribosomal protein L18 (COG0256): PYRFU_RS08245 (WP_048191953.1, 216 aa)
- RplV, Ribosomal protein L22 (COG0091): PYRFU_RS08175 (WP_014027196.1, 156 aa)
- RplW, Ribosomal protein L23 (COG0089): PYRFU_RS08170 (WP_014027195.1, 87 aa)
- RplX, Ribosomal protein L24 (COG0198): PYRFU_RS08205 (WP_048191950.1, 146 aa)
- RpmC, Ribosomal protein L29 (COG0255): PYRFU_RS08185 (WP_014027198.1, 78 aa)
- RpmD, Ribosomal protein L30/L7E (COG1841): PYRFU_RS08255 (WP_014027213.1, 178 aa)
Not found in this genome: RplI (COG0359), RplL (COG0222), RplQ (COG0203), RplS (COG0335), RplT (COG0292), RplU (COG0261), RplY (COG1825), RpmA (COG0211), RpmB (COG0227), RpmE (COG0254), RpmF (COG0333), RpmG (COG0267), RpmH (COG0230), RpmI (COG0291), RpmJ (COG0257)

Pathway or system: Ribosome 50S subunit.
